Pentose phosphate pathway in Gracilinema caldarium DSM 7334

Genome GCF_000219725.1 (Spirochaetota); 7 of 8 orthologous groups present.

- Zwf, Glucose-6-phosphate dehydrogenase (COG0364; EC 1.1.1.49): SPICA_RS04880 (WP_013968423.1, 492 aa)
- Pgl, 6-phosphogluconolactonase (COG0363; EC 3.1.1.31): SPICA_RS12540 (WP_013969857.1, 266 aa)
- Gnd, 6-phosphogluconate dehydrogenase (COG0362; EC 1.1.1.44): SPICA_RS13310 (WP_013970001.1, 491 aa)
- Rpe, Ribulose-5-phosphate 3-epimerase (COG0036; EC 5.1.3.1): SPICA_RS06950 (WP_013968823.1, 217 aa)
- RpiA, Ribose 5-phosphate isomerase A (COG0120; EC 5.3.1.6): SPICA_RS11810 (WP_013969718.1, 233 aa)
- RpiB, Ribose 5-phosphate isomerase B (COG0698; EC 5.3.1.6): SPICA_RS10610 (WP_013969502.1, 162 aa)
- TktA, Transketolase (COG0021; EC 2.2.1.1): SPICA_RS01245 (WP_013967728.1, 653 aa)
Not found in this genome: TalB (COG0176)
